# Osmr
Organism: Rattus norvegicus (translated from human by orthology)
Identifier: F1LP92

Regulation collected from pathway and interaction resources:
- Osm (Oncostatin-M) activates Osmr [CellCall, CellTalkDB, DLRP, Fantom5, Guide2Pharma, HPMR, HPRD, Kirouac2010, Ramilowski2015, SIGNOR, STRING, SignaLink3, UniProt, Wang, connectomeDB2020, iTALK; PMID 8999038, 10854424, 10997905, 16286453, 23331499]
- D3ZIP0 activates Osmr [CellTalkDB, Fantom5, Guide2Pharma, HPMR, Ramilowski2015, SIGNOR, SignaLink3, UniProt, Wang, connectomeDB2020, iTALK; PMID 15184896, 15194700, 16286453, 23331499]
- A0A8I6AM23 acts on Osmr [HPRD, PhosphoPoint; PMID 10586060]
- Jak2 (Tyrosine-protein kinase JAK2) acts on Osmr [HPRD, PhosphoPoint; PMID 10586060]
- Signalling regulators without a cited paper, each inhibits Osmr: A0A8I6A963, A6H9E6, A6HL40, A6K4I9, Cbl, Cblb, Cblc, Ptpn6, Socs2 [Wang]
- A0A0G2JSI8 regulates transcription of Osmr [HTRIdb; PMID 20610535]
- Binding partners, no direction known: Erbb2 [BioGRID, Lit-BM-17; PMID 11821958, 25241761]